Pathway: Hepatitis B - Pipistrellus kuhlii (Kuhl's pipistrelle)
KEGG pathway pkl05161
Organism: Pipistrellus kuhlii (Kuhl's pipistrelle) (Eukaryotes > Animals > Mammals > Chiroptera)
Genes are placed on KEGG's reference pathway by orthology. The organism may not use every step.
Class: Human Diseases > Infectious disease: viral

Interactions and regulation (reference wiring, genes placed by orthology)
  Key: -> activation, -| inhibition, => induced expression, =| repressed expression, --- binding, -+- dissociation, ..> indirect effect, -/- lost interaction, ... state change.
  TGFB1 group (TGFB1, TGFB2, 118715108 [TGFB3], 118715117 [TGFB3]) -> the complex of TGFBR1 + TGFBR2
  TGFBR1 -> SMAD3 (phosphorylation)
  SMAD3 ... SMAD3
  SMAD3 => CDKN1A
  MAPK9/MAPK10/MAPK8 -> SMAD3 (phosphorylation)
  SMAD3 => MYC
  EGR2/EGR3 => FASLG
  EGR2/EGR3 --- CREBBP/EP300
  NFKB1 -| NFKB1/RELA
  NFKB1/RELA => MMP9; BCL2
  NFKB1/RELA -+- NFKBIA
  FASLG -> FAS
  FAS -> FADD
  FADD -> the complex of CASP8 + CASP10
  the complex of CASP8 + CASP10 -> BID; CASP3
  PIK3CB group (PIK3CB, PIK3CA, PIK3CD, PIK3R1, PIK3R2, 118722550 [PIK3R1_2_3]) -> AKT2/AKT1/AKT3 (phosphorylation, indirect effect)
  AKT2/AKT1/AKT3 -> CHUK/IKBKB/IKBKG (phosphorylation)
  AKT2/AKT1/AKT3 -| BAD (phosphorylation)
  CHUK/IKBKB/IKBKG -> NFKBIA
  118712750 [CASP12] -> CASP3
  TP53 => BAX; FAS; CDKN1A
  CDKN1A -| the complex of CCNE1/CCNE2 + CDK2; the complex of CDK2 + CCNA2/CCNA1
  the complex of CCNE1/CCNE2 + CDK2 -> RB1
  RB1 -+- E2F1/E2F2/E2F3
  BCL2 -| BAX
  APAF1 -> CASP9
  APAF1 --- 118717745 [CYC]/118727795 [CYC]
  CASP9 -> CASP3
  BIRC5/118713057 [BIRC5] -| CASP9; CASP3
  ATP6AP1 --- PRKCA/PRKCB/PRKCG
  CCNE1/CCNE2 -+- RB1
  JAK1 group (JAK1, JAK2, JAK3, TYK2) -> STAT1 group (STAT1, STAT2, STAT4, STAT6, 118726601 [STAT5A], 118726604 [STAT5B]); STAT3 (phosphorylation)
  MAPK9/MAPK10/MAPK8 -> JUN; SMAD4
  NFATC1 group (NFATC1, NFATC2, NFATC3, NFATC4) => TNF
  Calcium cation -> PTK2B
  PTK2B -> SRC
  SRC -> GRB2
  GRB2 -> SOS1/SOS2
  SOS1/SOS2 -> HRAS/KRAS/NRAS
  HRAS/KRAS/NRAS -> ARAF group (ARAF, BRAF, RAF1, 118731837 [RAF1]); MAP3K1
  ARAF group -> MAP2K1/MAP2K2 (phosphorylation)
  MAP2K1/MAP2K2 -> MAPK3/MAPK1 (phosphorylation)
  MAPK3/MAPK1 -> CREB1 group (CREB1, CREB3L1, CREB3L2, CREB3, CREB3L4, CREB3L3, ATF2, ATF4, CREB5, ATF6B) (phosphorylation, indirect effect)
  PRKCA/PRKCB/PRKCG -> ARAF group
  NFKBIA -+- NFKB1/RELA
  the complex of CREB1 group + ATF2 => CXCL8; PCNA
  JUN/FOS => MMP9
  TLR2 -> the complex of MYD88 + TIRAP
  the complex of MYD88 + TIRAP -> the complex of IRAK1 + IRAK4
  the complex of IRAK1 + IRAK4 -> TIRAP
  NFKB1/RELA => TNF; IL6
  IRAK4 -> TLR4; TRAF6
  TLR4 -> 118702792 [TIRP]
  118702792 [TIRP] -> TICAM1
  TICAM1 -> TRAF3
  TRAF3 -> TBK1
  TRAF6 -> TAB1
  TLR3 -> TICAM1
  MAP3K7 -> CHUK/IKBKB/IKBKG; MAP2K1/MAP2K2; MAP2K3/MAP2K6; MAP2K4/MAP2K7 (phosphorylation)
  CHUK/IKBKB/IKBKG phosphorylates NFKBIA
  MAP2K3/MAP2K6 -> MAPK13 group (MAPK13, MAPK14, MAPK12, MAPK11) (phosphorylation)
  MAPK13 group -> MAPK9 group (MAPK9, MAPK10, MAPK8, JUN)
  MAP2K1/MAP2K2 -> MAPK13 group; MAPK9/MAPK10/MAPK8 (phosphorylation)
  MAPK9/MAPK10/MAPK8 -> SRC
  MAPK9/MAPK10/MAPK8 -> MAPK9 group (phosphorylation)
  IFNAR1 -> the complex of STAT1 + STAT2 (phosphorylation, indirect effect)
  the complex of STAT1 + STAT2 => MYD88
  RIGI -> MAVS
  MAVS -> TRAF3
  IFIH1 -> MAVS
  the complex of TBK1 + IKBKE -> IRF3/IRF7 (phosphorylation)
  IRF3/IRF7 => IFNB1

Genes
  PIK3CB (118715291): phosphatidylinositol 4,5-bisphosphate 3-kinase catalytic subunit beta isoform isoform X1 [K00922; EC 2.7.1.153]
  PIK3CA (118722506): phosphatidylinositol 4,5-bisphosphate 3-kinase catalytic subunit alpha isoform isoform X1 [K00922; EC 2.7.1.153]
  PIK3CD (118731984): phosphatidylinositol 4,5-bisphosphate 3-kinase catalytic subunit delta isoform isoform X1 [K00922; EC 2.7.1.153]
  MMP9 (118707740): matrix metalloproteinase-9 [K01403; EC 3.4.24.35]
  APAF1 (118729137): apoptotic protease-activating factor 1 isoform X1 [K02084]
  BAD (118707283): bcl2-associated agonist of cell death [K02158]
  BAX (118712174): apoptosis regulator BAX isoform X1 [K02159]
  BCL2 (118707440): apoptosis regulator Bcl-2 isoform X1 [K02161]
  CASP3 (118729116): caspase-3 isoform X1 [K02187; EC 3.4.22.56]
  CDK2 (118728263): cyclin-dependent kinase 2 isoform X1 [K02206; EC 2.7.11.22]
  FADD (118713371): FAS-associated death domain protein [K02373]
  NFKB1 (118703354): nuclear factor NF-kappa-B p105 subunit isoform X1 [K02580]
  PIK3R1 (118703803): phosphatidylinositol 3-kinase regulatory subunit alpha isoform X1 [K02649]
  118722550: phosphatidylinositol 3-kinase regulatory subunit gamma [K02649]
  PIK3R2 (118725879): phosphatidylinositol 3-kinase regulatory subunit beta isoform X1 [K02649]
  PRKCA (118726595): protein kinase C alpha type isoform X1 [K02677; EC 2.7.11.13]
  HRAS (118717957): GTPase HRas [K02833]
  SOS1 (118717255): son of sevenless homolog 1 isoform X1 [K03099]
  SOS2 (118718513): son of sevenless homolog 2 isoform X1 [K03099]
  TNF (118716986): tumor necrosis factor [K03156]
  TRAF3 (118714100): TNF receptor-associated factor 3 isoform X1 [K03174]
  TRAF6 (118712509): TNF receptor-associated factor 6 [K03175; EC 2.3.2.27]
  ATP6AP1 (118706405): V-type proton ATPase subunit S1 [K03662]
  GRB2 (118704441): growth factor receptor-bound protein 2 isoform X1 [K04364]
  BRAF (118713842): serine/threonine-protein kinase B-raf isoform X1 [K04365; EC 2.7.11.1]
  RAF1 (118715231): RAF proto-oncogene serine/threonine-protein kinase isoform X1 [K04366; EC 2.7.11.1]
  118731837: LOW QUALITY PROTEIN: RAF proto-oncogene serine/threonine-protein kinase-like [K04366; EC 2.7.11.1]
  MAP2K1 (118719104): dual specificity mitogen-activated protein kinase kinase 1 isoform X1 [K04368; EC 2.7.12.2]
  MAP2K2 (118731359): dual specificity mitogen-activated protein kinase kinase 2 isoform X1 [K04369; EC 2.7.12.2]
  MAPK3 (118704886): mitogen-activated protein kinase 3 [K04371; EC 2.7.11.24]
  MAPK1 (118725266): mitogen-activated protein kinase 1 isoform X1 [K04371; EC 2.7.11.24]
  ATF4 (118728295): cyclic AMP-dependent transcription factor ATF-4 [K04374]
  ELK1 (118731765): ETS domain-containing protein Elk-1 isoform X1 [K04375]
  MYC (118718671): myc proto-oncogene protein [K04377]
  FOS (118715156): proto-oncogene c-Fos [K04379]
  TGFBR2 (118715431): TGF-beta receptor type-2 isoform X1 [K04388; EC 2.7.11.30]
  FASLG (118721567): tumor necrosis factor ligand superfamily member 6 [K04389]
  FAS (118719270): tumor necrosis factor receptor superfamily member 6 [K04390]
  CASP8 (118709494): caspase-8 [K04398; EC 3.4.22.61]
  CASP9 (118724633): caspase-9 [K04399; EC 3.4.22.62]
  CASP10 (118708994): caspase-10 [K04400; EC 3.4.22.63]
  TAB1 (118728922): TGF-beta-activated kinase 1 and MAP3K7-binding protein 1 [K04403]
  TAB2 (118705059): TGF-beta-activated kinase 1 and MAP3K7-binding protein 2 isoform X1 [K04404]
  MAP3K1 (118702681): mitogen-activated protein kinase kinase kinase 1 isoform X1 [K04416; EC 2.7.11.25]
  MAP3K7 (118705284): mitogen-activated protein kinase kinase kinase 7 isoform X1 [K04427; EC 2.7.11.25]
  MAP2K4 (118726732): dual specificity mitogen-activated protein kinase kinase 4 isoform X1 [K04430; EC 2.7.12.2]
  MAP2K7 (118725973): dual specificity mitogen-activated protein kinase kinase 7 isoform X1 [K04431; EC 2.7.12.2]
  MAP2K3 (118721075): dual specificity mitogen-activated protein kinase kinase 3 [K04432; EC 2.7.12.2]
  MAP2K6 (118702109): dual specificity mitogen-activated protein kinase kinase 6 isoform X1 [K04433; EC 2.7.12.2]
  MAPK9 (118725940): mitogen-activated protein kinase 9 isoform X1 [K04440; EC 2.7.11.24]
  MAPK10 (118728660): mitogen-activated protein kinase 10 isoform X1 [K04440; EC 2.7.11.24]
  MAPK8 (118732117): mitogen-activated protein kinase 8 isoform X1 [K04440; EC 2.7.11.24]
  MAPK13 (118705126): mitogen-activated protein kinase 13 [K04441; EC 2.7.11.24]
  MAPK14 (118705127): mitogen-activated protein kinase 14 isoform X1 [K04441; EC 2.7.11.24]
  MAPK12 (118714740): mitogen-activated protein kinase 12 [K04441; EC 2.7.11.24]
  MAPK11 (118714741): mitogen-activated protein kinase 11 isoform X1 [K04441; EC 2.7.11.24]
  NFATC1 (118707578): nuclear factor of activated T-cells, cytoplasmic 1 isoform X1 [K04446]
  JAK2 (118716550): tyrosine-protein kinase JAK2 isoform X1 [K04447; EC 2.7.10.2]
  JUN (118722794): transcription factor AP-1 [K04448]
  ATF2 (118709956): cyclic AMP-dependent transcription factor ATF-2 isoform X1 [K04450]
  TP53 (118726809): cellular tumor antigen p53 [K04451]
  AKT2 (118702383): RAC-beta serine/threonine-protein kinase [K04456; EC 2.7.11.1]
  AKT1 (118714856): RAC-alpha serine/threonine-protein kinase isoform X1 [K04456; EC 2.7.11.1]
  AKT3 (118727672): RAC-gamma serine/threonine-protein kinase isoform X1 [K04456; EC 2.7.11.1]
  CHUK (118719404): inhibitor of nuclear factor kappa-B kinase subunit alpha isoform X1 [K04467; EC 2.7.11.10]
  CREBBP (118703341): CREB-binding protein isoform X1 [K04498; EC 2.3.1.48]
  EP300 (118728280): histone acetyltransferase p300 isoform X1 [K04498; EC 2.3.1.48]
  SMAD4 (118707871): mothers against decapentaplegic homolog 4 [K04501]
  TGFBR1 (118716264): TGF-beta receptor type-1 isoform X1 [K04674; EC 2.7.11.30]
  STAT3 (118726602): signal transducer and activator of transcription 3 isoform X1 [K04692]
  BID (118728790): BH3-interacting domain death agonist isoform X1 [K04726]
  MYD88 (118715489): myeloid differentiation primary response protein MyD88 isoform X1 [K04729]
  IRAK1 (118706455): interleukin-1 receptor-associated kinase 1 isoform X1 [K04730; EC 2.7.11.1]
  IRAK4 (118728234): interleukin-1 receptor-associated kinase 4 isoform X1 [K04733; EC 2.7.11.1]
  NFKBIA (118726764): NF-kappa-B inhibitor alpha [K04734]
  RELA (118706879): transcription factor p65 isoform X1 [K04735]
  118712750: caspase-12-like isoform X1 [K04741; EC 3.4.22.-]
  PCNA (118708394): proliferating cell nuclear antigen [K04802]
  IFNAR1 (118716063): interferon alpha/beta receptor 1 [K05130]
  TLR3 (118730097): toll-like receptor 3 [K05401]
  TIRAP (118725638): toll-interleukin 1 receptor (TIR) domain-containing adaptor protein [K05403]
  IL6 (118714203): interleukin-6 [K05405]
  118702792: TRIF-related adaptor molecule [K05409]
  TBK1 (118730716): serine/threonine-protein kinase TBK1 isoform X1 [K05410; EC 2.7.11.10]
  IRF3 (118712200): interferon regulatory factor 3 isoform X1 [K05411]
  IFNB1 (118716770): interferon beta [K05415]
  SRC (118707487): proto-oncogene tyrosine-protein kinase Src isoform X1 [K05704; EC 2.7.10.2]
  TICAM1 (118731340): TIR domain-containing adapter molecule 1 [K05842]
  CREB1 (118708958): cyclic AMP-responsive element-binding protein 1 isoform X1 [K05870]
  PTK2B (118710950): protein-tyrosine kinase 2-beta isoform X1 [K05871; EC 2.7.10.2]
  HSPG2 (118722689): basement membrane-specific heparan sulfate proteoglycan core protein [K06255]
  RB1 (118728588): retinoblastoma-associated protein isoform X1 [K06618]
  E2F3 (118724618): transcription factor E2F3 isoform X1 [K06620]
  CDKN1A (118705573): cyclin-dependent kinase inhibitor 1 [K06625]
  CCNE1 (118716047): G1/S-specific cyclin-E1 [K06626]
  CCNE2 (118718119): G1/S-specific cyclin-E2 isoform X1 [K06626]
  CCNA2 (118725924): cyclin-A2 isoform X1 [K06627]
  CCNA1 (118728720): cyclin-A1 [K06627]
  IKBKB (118728482): inhibitor of nuclear factor kappa-B kinase subunit beta isoform X1 [K07209; EC 2.7.11.10]
  IKBKG (118706407): NF-kappa-B essential modulator isoform X1 [K07210]
  IKBKE (118721500): inhibitor of nuclear factor kappa-B kinase subunit epsilon isoform X1 [K07211; EC 2.7.11.10]
  KRAS (118730853): GTPase KRas isoform X1 [K07827]
  NRAS (118727253): GTPase NRas [K07828]
  BIRC5 (118704572): baculoviral IAP repeat-containing protein 5 [K08731]
  118713057: baculoviral IAP repeat-containing protein 5-like [K08731]
  118717745: cytochrome c-like [K08738]
  118727795: cytochrome c [K08738]
  ARAF (118731760): serine/threonine-protein kinase A-Raf [K08845; EC 2.7.11.1]
  CREB5 (118727782): cyclic AMP-responsive element-binding protein 5 isoform X1 [K09047]
  CREB3L1 (118712920): cyclic AMP-responsive element-binding protein 3-like protein 1 isoform X1 [K09048]
  CREB3L2 (118713461): cyclic AMP-responsive element-binding protein 3-like protein 2 isoform X1 [K09048]
  CREB3 (118716330): cyclic AMP-responsive element-binding protein 3 [K09048]
  CREB3L4 (118721119): cyclic AMP-responsive element-binding protein 3-like protein 4 isoform X1 [K09048]
  CREB3L3 (118731352): cyclic AMP-responsive element-binding protein 3-like protein 3 isoform X1 [K09048]
  ATF6B (118705726): LOW QUALITY PROTEIN: cyclic AMP-dependent transcription factor ATF-6 beta [K09049]
  E2F2 (118722322): transcription factor E2F2 isoform X1 [K09389]
  IRF7 (118717964): LOW QUALITY PROTEIN: interferon regulatory factor 7 [K09447]
  CXCL8 (118709059): interleukin-8 [K10030]
  DDB2 (118713534): DNA damage-binding protein 2 isoform X1 [K10140]
  TLR2 (118711134): toll-like receptor 2 [K10159]
  TLR4 (118716098): toll-like receptor 4 [K10160]
  DDB1 (118707305): DNA damage-binding protein 1 [K10610]
  JAK1 (118724308): tyrosine-protein kinase JAK1 isoform X1 [K11217; EC 2.7.10.2]
  JAK3 (118725867): tyrosine-protein kinase JAK3 [K11218; EC 2.7.10.2]
  TYK2 (118731195): non-receptor tyrosine-protein kinase TYK2 isoform X1 [K11219; EC 2.7.10.2]
  STAT1 (118709492): signal transducer and activator of transcription 1-alpha/beta isoform X1 [K11220]
  STAT2 (118729130): signal transducer and activator of transcription 2 isoform X1 [K11221]
  STAT4 (118709760): signal transducer and activator of transcription 4 isoform X1 [K11222]
  118726601: signal transducer and activator of transcription 5A isoform X1 [K11223]
  118726604: signal transducer and activator of transcription 5B isoform X1 [K11224]
  STAT6 (118728907): signal transducer and activator of transcription 6 isoform X1 [K11225]
  118712119: ATP-dependent RNA helicase DDX3X-like isoform X1 [K11594; EC 5.6.2.7]
  DDX3X (118731697): ATP-dependent RNA helicase DDX3X isoform X1 [K11594; EC 5.6.2.7]
  EGR2 (118719206): E3 SUMO-protein ligase EGR2 [K12496]
  EGR3 (118726006): early growth response protein 3 isoform X1 [K12497]
  RIGI (118716422): antiviral innate immune response receptor RIG-I isoform X1 [K12646; EC 5.6.2.6]
  IFIH1 (118709529): interferon-induced helicase C domain-containing protein 1 isoform X1 [K12647; EC 5.6.2.6]
  MAVS (118707494): mitochondrial antiviral-signaling protein [K12648]
  TGFB1 (118702316): transforming growth factor beta-1 proprotein isoform X1 [K13375]
  TGFB2 (118727653): transforming growth factor beta-2 proprotein isoform X1 [K13376]
  118715108: transforming growth factor beta-3 proprotein [K13377]
  118715117: transforming growth factor beta-3 proprotein-like [K13377]
  SLC10A1 (118716143): sodium/bile acid cotransporter [K14341]
  VDAC3 (118729422): voltage-dependent anion-selective channel protein 3 isoform X1 [K15041]
  YWHAB (118707573): 14-3-3 protein beta/theta/zeta [K16197]
  YWHAQ (118715937): 14-3-3 protein beta/theta/zeta [K16197]
  YWHAZ (118718161): 14-3-3 protein beta/theta/zeta [K16197]
  118721190: 14-3-3 protein beta/theta/zeta [K16197]
  NFATC2 (118707953): nuclear factor of activated T-cells, cytoplasmic 2 isoform X1 [K17332]
  NFATC3 (118720942): nuclear factor of activated T-cells, cytoplasmic 3 isoform X1 [K17333]
  NFATC4 (118726037): nuclear factor of activated T-cells, cytoplasmic 4 isoform X1 [K17334]
  E2F1 (118707945): transcription factor E2F1 [K17454]
  PRKCB (118731558): protein kinase C beta type isoform X1 [K19662; EC 2.7.11.13]
  PRKCG (118719731): protein kinase C gamma type [K19663; EC 2.7.11.13]
  SMAD3 (118718916): mothers against decapentaplegic homolog 3 isoform X1 [K23605]
